IMP biosynthesis via salvage pathway in Mesoplasma melaleucae

Class: Purine metabolism. Proteins placed by automatic annotation (unreviewed entries).

Sub-pathway: IMP from hypoxanthine
Step 1 of 1: hypoxanthine phosphoribosyltransferase (EC 2.4.2.8). Genes: hprT (EMELA_v1c06530, A0A2K8NWE7)
  GMP + diphosphate = guanine + 5-phospho-alpha-D-ribose 1-diphosphate [RHEA:25424]
  IMP + diphosphate = hypoxanthine + 5-phospho-alpha-D-ribose 1-diphosphate [RHEA:17973]
